Organism: Psychrobacter frigidicola. Proteins placed by automatic annotation (unreviewed entries).

Sub-pathway: L-serine from 3-phospho-D-glycerate
Step 1 of 3: phosphoglycerate dehydrogenase (EC 1.1.1.95); 2-oxoglutarate reductase (EC 1.1.1.399). Genes: serA (ES754_09080, A0A5C7A152)
  (2R)-3-phosphoglycerate + NAD(+) = 3-phosphooxypyruvate + NADH + H(+) [RHEA:12641]
  (R)-2-hydroxyglutarate + NAD(+) = 2-oxoglutarate + NADH + H(+) [RHEA:49612]
Step 2 of 3: phosphoserine transaminase (EC 2.6.1.52). Genes: serC (ES754_03130, A0A5C7A626)
  O-phospho-L-serine + 2-oxoglutarate = 3-phosphooxypyruvate + L-glutamate [RHEA:14329]
  4-(phosphooxy)-L-threonine + 2-oxoglutarate = (R)-3-hydroxy-2-oxo-4-phosphooxybutanoate + L-glutamate [RHEA:16573]
Step 3 of 3: phosphoserine phosphatase (EC 3.1.3.3). Genes: serB (ES754_09375, A0A5C7A1J9)
  O-phospho-D-serine + H2O = D-serine + phosphate [RHEA:24873]
  O-phospho-L-serine + H2O = L-serine + phosphate [RHEA:21208]

Pathway: L-serine biosynthesis (amino-acid biosynthesis) in Psychrobacter frigidicola.
